7,8-dihydroneopterin triphosphate biosynthesis in Probosciger aterrimus

Class: Cofactor biosynthesis. Proteins placed by automatic annotation (unreviewed entries).

Sub-pathway: 7,8-dihydroneopterin triphosphate from GTP
Step 1 of 1: GTP cyclohydrolase I (EC 3.5.4.16). Genes: Gch1 (PROATE_R05218, A0A7K5FTJ3)
  GTP + H2O = 7,8-dihydroneopterin 3'-triphosphate + formate + H(+) [RHEA:17473]
